Pathway: Glyoxylate and dicarboxylate metabolism - Dictyoglomus thermophilum
KEGG pathway dth00630
Organism: Dictyoglomus thermophilum (Prokaryotes > Bacteria > Dictyoglomota > Dictyoglomus)
Genes are placed on KEGG's reference pathway by orthology. The organism may not use every step.
Class: Metabolism > Carbohydrate metabolism

[Reactions]
  Glyoxylate + L-Glutamate => 2-Oxoglutarate + Glycine. Glycine + 2-Oxoglutarate <=> Glyoxylate + L-Glutamate (R00372, EC 2.6.1.-). Catalysed by 2-aminoadipate transaminase: DICTH_0711.
  Glyoxylate => Glycine. L-Alanine + Glyoxylate <=> Pyruvate + Glycine (R00369, EC 2.6.1.-). Catalysed by 2-aminoadipate transaminase: DICTH_0711.
  Glycine => L-Serine. 5,10-Methylenetetrahydrofolate + Glycine + H2O <=> Tetrahydrofolate + L-Serine (R00945, EC 2.1.2.1). Catalysed by glycine hydroxymethyltransferase: glyA (DICTH_0652).
  Glycine => Ammonia. Glycine + Tetrahydrofolate + NAD+ <=> 5,10-Methylenetetrahydrofolate + Ammonia + CO2 + NADH + H+ (R01221, EC 1.4.1.27). Catalysed by glycine cleavage system P protein (glycine dehydrogenase) subunit 1: DICTH_1407; glycine cleavage system P protein (glycine dehydrogenase) subunit 2: DICTH_1408; dihydrolipoyl dehydrogenase: lpdA (DICTH_0388); glycine cleavage system T protein (aminomethyltransferase): gcvT (DICTH_1405); glycine cleavage system H protein: gcvH (DICTH_1406).
  L-Glutamate => L-threo-3-Methylaspartate. L-threo-3-Methylaspartate <=> L-Glutamate (R00262, EC 5.4.99.1). Catalysed by methylaspartate mutase sigma subunit: mamA (DICTH_1232); methylaspartate mutase epsilon subunit: DICTH_1230.
  L-threo-3-Methylaspartate => Mesaconate. L-threo-3-Methylaspartate <=> Mesaconate + Ammonia (R03696, EC 4.3.1.2). Catalysed by methylaspartate ammonia-lyase: DICTH_1229.
  Formate <=> CO2. Formate + NAD+ <=> H+ + CO2 + NADH (R00519, EC 1.17.1.9). Catalysed by formate dehydrogenase major subunit: DICTH_1781.
  L-Glutamate => L-Glutamine. ATP + L-Glutamate + Ammonia <=> ADP + Orthophosphate + L-Glutamine (R00253, EC 6.3.1.2). Catalysed by glutamine synthetase: glnA_1 (DICTH_0173), glnA_2 (DICTH_1907).
  D-Glycerate => 2-Phospho-D-glycerate. D-Glycerate + ATP <=> 2-Phospho-D-glycerate + ADP (R08572, EC 2.7.1.165). Catalysed by glycerate 2-kinase: DICTH_0141.
  4-Hydroxy-2-oxoglutarate <=> Pyruvate + Glyoxylate (R00470, EC 4.1.3.42). Catalysed by 2-dehydro-3-deoxyphosphogluconate aldolase / (4S)-4-hydroxy-2-oxoglutarate aldolase: DICTH_0483.
  N-Formylderivatives => Formate. L-Formylkynurenine + H2O <=> Formate + L-Kynurenine (R01959, EC 3.5.1.9). Catalysed by arylformamidase: DICTH_0776.

[Modules complete in this genome]
  Glycine cleavage system (M00621)
